Gluconeogenesis in Nocardia pseudobrasiliensis

Class: Carbohydrate biosynthesis. Proteins placed by automatic annotation (unreviewed entries).

Member: phosphoenolpyruvate carboxykinase (GTP) (EC 4.1.1.32). Genes: pckG (DFR76_111173, A0A370HXF6)
  oxaloacetate + GTP = phosphoenolpyruvate + GDP + CO2 [RHEA:10388]
Member: fructose-bisphosphatase (EC 3.1.3.11). Genes: DFR76_11929 (A0A370HKN3)
  beta-D-fructose 1,6-bisphosphate + H2O = beta-D-fructose 6-phosphate + phosphate [RHEA:11064]
Member: pyruvate, water dikinase (EC 2.7.9.2). Genes: DFR76_102672 (A0A370IDN8)
  pyruvate + ATP + H2O = phosphoenolpyruvate + AMP + phosphate + 2 H(+) [RHEA:11364]
Member: glucose-6-phosphate isomerase (EC 5.3.1.9). Genes: pgi (DFR76_104386, A0A370I7C6)
  alpha-D-glucose 6-phosphate = beta-D-fructose 6-phosphate [RHEA:11816]
Member: triose-phosphate isomerase (EC 5.3.1.1). Genes: tpiA (DFR76_103373, A0A370I997)
  D-glyceraldehyde 3-phosphate = dihydroxyacetone phosphate [RHEA:18585]
Member: pyruvate carboxylase (EC 6.4.1.1). Genes: DFR76_101949 (A0A370IFA2)
  hydrogencarbonate + pyruvate + ATP = oxaloacetate + ADP + phosphate + H(+) [RHEA:20844]
